Tyrosine, Tryptophan, and Phenylalanine Metabolism in Faecalicatena fissicatena KCTC 15010
Subsystem of EMBL GEMs Faecalicatena fissicatena KCTC 15010, a genome-scale metabolic model of Faecalicatena fissicatena KCTC 15010. It holds 23 reactions and 28 genes.
The model file names no subsystems; reactions are grouped by the subsystem or pathway that their identifiers have in BiGG, VMH, KEGG or MetaCyc, so a group may be only a fragment of its pathway.

- D-Erythrose 4-phosphate + H2O + Phosphoenolpyruvate => 2-Dehydro-3-deoxy-D-arabino-heptonate 7-phosphate + Phosphate in the cytosol. 3-deoxy-D-arabino-heptulosonate 7-phosphate synthetase (EC 2.5.1.54), encoded by WP_047774202.1 or WP_047777698.1.
- 2-Dehydro-3-deoxy-D-arabino-heptonate 7-phosphate => 3-Dehydroquinate + Phosphate in the cytosol. 3-dehydroquinate synthase (EC 4.2.3.4), encoded by WP_047774199.1.
- 3-Dehydroquinate => 3-Dehydroshikimate + H2O in the cytosol. 3-dehydroquinate dehydratase, irreversible (EC 4.2.1.10), encoded by WP_009002450.1 or WP_047777504.1.
- 3-Dehydroshikimate + H+ + NADPH <=> NADP+ + Shikimate in the cytosol. Shikimate dehydrogenase (EC 1.1.1.282), encoded by WP_009002549.1 or WP_047774196.1.
- ATP + Shikimate => ADP + H+ + Shikimate 5-phosphate in the cytosol. Shikimate kinase (EC 2.7.1.71), encoded by WP_009003204.1 or WP_009004923.1.
- Phosphoenolpyruvate + Shikimate 5-phosphate <=> 5-O-(1-Carboxyvinyl)-3-phosphoshikimate + Phosphate in the cytosol. 3-phosphoshikimate 1-carboxyvinyltransferase (EC 2.5.1.19), encoded by WP_009002913.1.
- 5-O-(1-Carboxyvinyl)-3-phosphoshikimate => Chorismate + Phosphate in the cytosol. Chorismate synthase (EC 4.2.3.5), encoded by WP_009004144.1.
- Chorismate + L-Glutamine => Anthranilate + L-Glutamate + H+ + Pyruvate in the cytosol. Anthranilate synthase (EC 4.1.3.27), encoded by WP_009005353.1 or WP_047775945.1 or (WP_009005353.1 and WP_047775945.1).
- Anthranilate + 5-Phospho-alpha-D-ribose 1-diphosphate => Diphosphate + N-(5-Phospho-D-ribosyl)anthranilate in the cytosol. Anthranilate phosphoribosyltransferase (EC 2.4.2.18), encoded by WP_009005353.1 or WP_047775947.1.
- N-(5-Phospho-D-ribosyl)anthranilate => 1-(2-Carboxyphenylamino)-1-deoxy-D-ribulose 5-phosphate in the cytosol. Phosphoribosylanthranilate isomerase (irreversible) (EC 5.3.1.24), encoded by WP_035314414.1.
- 1-(2-Carboxyphenylamino)-1-deoxy-D-ribulose 5-phosphate + H+ => C'-(3-Indolyl)-glycerol 3-phosphate + CO2 + H2O in the cytosol. Indole-3-glycerol-phosphate synthase (EC 4.1.1.48), encoded by WP_047775948.1.
- C'-(3-Indolyl)-glycerol 3-phosphate + L-Serine => Glyceraldehyde 3-phosphate + H2O + L-Tryptophan in the cytosol. Tryptophan synthase (indoleglycerol phosphate) (EC 4.2.1.20), encoded by (WP_009004127.1 and WP_047775949.1) or (WP_035314417.1 and WP_047775949.1).
- C'-(3-Indolyl)-glycerol 3-phosphate => Glyceraldehyde 3-phosphate + Indole in the cytosol. Tryptophan synthase (indoleglycerol phosphate) (EC 4.2.1.20), encoded by WP_047775949.1.
- Indole + L-Serine => H2O + L-Tryptophan in the cytosol. Tryptophan synthase (indole) (EC 4.2.1.20), encoded by WP_009004127.1 or WP_035314417.1.
- 2-Oxoglutarate + L-Phenylalanine <=> L-Glutamate + Phenylpyruvate in the cytosol. Phenylalanine transaminase (EC 2.6.1.9), encoded by WP_009004015.1 or WP_035314403.1 or WP_047772878.1 or WP_047773225.1 or WP_047777523.1.
- 2-Oxoglutarate + L-Tyrosine <=> 3-(4-Hydroxyphenyl)pyruvate + L-Glutamate in the cytosol. Tyrosine transaminase (EC 2.6.1.1, 2.6.1.5, 2.6.1.57), encoded by WP_009004015.1 or WP_035314403.1 or WP_047772878.1 or WP_047773225.1 or WP_047777523.1.
- 3-(4-Hydroxyphenyl)pyruvate + CoA + Ferredoxin (oxidized form 4:2) <=> CO2 + H+ + 4 Hydroxyphenylacetyl CoA C29H42N7O18P3S + Ferredoxin (reduced form 4:2) in the cytosol. Indolepyruvate ferredoxin oxidoreductase (hydroxyphenylpyvurate), encoded by WP_047775076.1 and WP_047775077.1.
- CoA + Phenylpyruvate + Ferredoxin (oxidized form 4:2) <=> CO2 + H+ + Phenylacetyl-CoA + Ferredoxin (reduced form 4:2) in the cytosol. Indolepyruvate ferredoxin oxidoreductase (phenylpyvurate), encoded by WP_047775076.1 and WP_047775077.1.
- CoA + Indolepyruvate + Ferredoxin (oxidized form 4:2) <=> CO2 + H+ + Ferredoxin (reduced form 4:2) + S-2-(indol-3-yl)acetyl-CoA in the cytosol. Indolepyruvate ferredoxin oxidoreductase, encoded by WP_047775076.1 and WP_047775077.1.
- Chorismate => Prephenate in the cytosol. Chorismate mutase (EC 5.4.99.5), encoded by WP_009005396.1 or WP_047774202.1.
- NAD+ + Prephenate => 3-(4-Hydroxyphenyl)pyruvate + CO2 + NADH in the cytosol. Prephenate dehydrogenase (EC 1.3.1.12), encoded by WP_009002914.1.
- H+ + Prephenate => CO2 + H2O + Phenylpyruvate in the cytosol. Prephenate dehydratase (EC 4.2.1.91), encoded by WP_009005396.1.
- NAD+ + Quinate <=> 3-Dehydroquinate + 2 H+ + NADH in the cytosol. Quinate dehydrogenase (EC 1.1.1.282), encoded by WP_009002549.1.

Genes: WP_009005353.1, WP_047775947.1, WP_047775945.1, WP_009005396.1, WP_047774202.1, WP_009004144.1, WP_047777698.1, WP_047774199.1, WP_009002450.1, WP_047777504.1, WP_047775948.1, WP_047775076.1, WP_047775077.1, WP_009004015.1, WP_035314403.1, WP_047772878.1, WP_047773225.1, WP_047777523.1, WP_009002914.1, WP_035314414.1, WP_009002913.1, WP_009002549.1, WP_047774196.1, WP_009003204.1, WP_009004923.1, WP_009004127.1, WP_047775949.1, WP_035314417.1